# Butanoate metabolism - Orrella daihaiensis
KEGG pathway odh00650
Organism: Orrella daihaiensis (Prokaryotes > Bacteria > Betaproteobacteria > Orrella)
The steps and any description are KEGG's general ones. This genome's genes are matched to them by orthology.
Only part of this genome's gene assignments is listed here.
Class: Metabolism > Carbohydrate metabolism

[Ketone body biosynthesis, acetyl-CoA => acetoacetate/3-hydroxybutyrate/acetone (module M00088, partly present)]
1. Acetyl-CoA <=> Acetoacetyl-CoA. 2 Acetyl-CoA <=> CoA + Acetoacetyl-CoA (R00238, EC 2.3.1.9). Catalysed by acetyl-CoA C-acetyltransferase: DHf2319_06465, DHf2319_07790, DHf2319_08625.
2. Acetoacetyl-CoA + Acetyl-CoA => (S)-3-Hydroxy-3-methylglutaryl-CoA. Reaction R01978.
3. (S)-3-Hydroxy-3-methylglutaryl-CoA => Acetoacetate + Acetyl-CoA. (S)-3-Hydroxy-3-methylglutaryl-CoA <=> Acetyl-CoA + Acetoacetate (R01360, EC 4.1.3.4). Catalysed by hydroxymethylglutaryl-CoA lyase: DHf2319_06025, DHf2319_08495, DHf2319_08600, DHf2319_11255.
4. Acetoacetate <=> (R)-3-Hydroxybutanoate. (R)-3-Hydroxybutanoate + NAD+ <=> Acetoacetate + NADH + H+ (R01361, EC 1.1.1.30). Catalysed by 3-hydroxybutyrate dehydrogenase: DHf2319_09595.
5. From the product of step 3: Acetoacetate => Acetone. Acetoacetate <=> Acetone + CO2 (R01366, EC 4.1.1.4). Catalysed by acetoacetate decarboxylase: DHf2319_03570.

[GABA (gamma-Aminobutyrate) shunt (module M00027, partly present)]
1. L-Glutamate => 4-Aminobutanoate. L-Glutamate <=> 4-Aminobutanoate + CO2 (R00261, EC 4.1.1.15). Catalysed by glutamate decarboxylase: DHf2319_11325.
2. 4-Aminobutanoate <=> Succinate semialdehyde. Reaction R01648 or R10178.
3. Succinate semialdehyde => Succinate. Succinate semialdehyde + NAD+ + H2O <=> Succinate + NADH + H+ (R00713, EC 1.2.1.16). Catalysed by succinate-semialdehyde dehydrogenase / glutarate-semialdehyde dehydrogenase: DHf2319_00730, DHf2319_08185. Alternatively: Succinate semialdehyde + NADP+ + H2O <=> Succinate + NADPH + H+ (R00714, EC 1.2.1.16, 1.2.1.79). Catalysed by succinate-semialdehyde dehydrogenase / glutarate-semialdehyde dehydrogenase: DHf2319_00730, DHf2319_08185.

[Further reactions]
Acetoacetate <=> Acetoacetyl-CoA. Succinyl-CoA + Acetoacetate <=> Succinate + Acetoacetyl-CoA (R00410, EC 2.8.3.5). Catalysed by 3-oxoacid CoA-transferase subunit A: DHf2319_08740; 3-oxoacid CoA-transferase subunit B: DHf2319_08735.
Succinate <=> Fumarate. Quinone + Succinate <=> Hydroquinone + Fumarate (R02164, EC 1.3.5.1). Catalysed by succinate dehydrogenase flavoprotein subunit: DHf2319_09255; succinate dehydrogenase iron-sulfur subunit: DHf2319_09250; succinate dehydrogenase cytochrome b subunit: sdhC (DHf2319_09265); succinate dehydrogenase membrane anchor subunit: sdhD (DHf2319_09260).
(R)-Malate <=> Pyruvate. (R)-Malate + NAD+ <=> Pyruvate + CO2 + NADH + H+ (R00215, EC 1.1.1.83). Catalysed by tartrate dehydrogenase/decarboxylase / D-malate dehydrogenase: DHf2319_03005, DHf2319_07490.
Pyruvate => (S)-2-Acetolactate. (S)-2-Acetolactate + CO2 <=> 2 Pyruvate (R00226, EC 2.2.1.6). Catalysed by acetolactate synthase I/II/III large subunit: DHf2319_03580, DHf2319_04315, DHf2319_08840, DHf2319_10590, alsS (DHf2319_12010); acetolactate synthase I/III small subunit: ilvN (DHf2319_03585).
(S)-2-Acetolactate => (R)-Acetoin. (S)-2-Acetolactate <=> (R)-Acetoin + CO2 (R02948, EC 4.1.1.5). Catalysed by acetolactate decarboxylase: budA (DHf2319_12005).
Crotonoyl-CoA <=> (S)-3-Hydroxybutanoyl-CoA. (S)-3-Hydroxybutanoyl-CoA <=> Crotonoyl-CoA + H2O (R03026, EC 4.2.1.17). Catalysed by enoyl-CoA hydratase: DHf2319_12555.
(S)-3-Hydroxybutanoyl-CoA <=> Acetoacetyl-CoA. (S)-3-Hydroxybutanoyl-CoA + NADP+ <=> Acetoacetyl-CoA + NADPH + H+ (R01976, EC 1.1.1.157). Catalysed by 3-hydroxybutyryl-CoA dehydrogenase: DHf2319_12480.
(R)-3-Hydroxybutanoyl-CoA <=> Acetoacetyl-CoA. (R)-3-Hydroxybutanoyl-CoA + NADP+ <=> Acetoacetyl-CoA + NADPH + H+ (R01977, EC 1.1.1.36). Catalysed by acetoacetyl-CoA reductase: phbB (DHf2319_09180).
(R)-3-Hydroxybutanoyl-CoA <=> Poly-beta-hydroxybutyrate. n (R)-3-Hydroxybutanoyl-CoA <=> Poly-beta-hydroxybutyrate + n CoA (R04254, EC 2.3.1.304). Catalysed by poly[(R)-3-hydroxyalkanoate] polymerase subunit PhaC: phaC (DHf2319_09185).
